AGORA2 Eubacterium rectale ATCC 33656: Unassigned
Organism: Eubacterium rectale ATCC 33656
4 reactions and 5 genes.

- proton + Oxaloacetate → Carbon dioxide + Pyruvate in the cytosol. Oxaloacetate Decarboxylase (EC 1.1.1.38, 1.1.1.40, 4.1.1.-, 4.1.1.3), encoded by 515619.16.peg.1469 or (515619.16.peg.1470 or 515619.16.peg.1468).
- ATP + D-glycerate → 3-Phospho-D-glycerate + ADP + proton in the cytosol. ATP:(R)-Glycerate 3-Phosphotransferase Ec:2.7.1.31, encoded by 515619.16.peg.469.
- Isocitrate + Nicotinamide adenine dinucleotide phosphate ⇌ oxalatosuccinate(3-) + proton + Nicotinamide adenine dinucleotide phosphate - reduced in the cytosol. Isocitrate:NADP+ Oxidoreductase (Decarboxylating) Ec:1.1.1.42, encoded by 515619.16.peg.1799.
- oxalatosuccinate(3-) + proton → 2-Oxoglutarate + Carbon dioxide in the cytosol. Oxalosuccinate:NADP+ Oxidoreductase (Decarboxylating) Ec:1.1.1.42, encoded by 515619.16.peg.1799.